Organism: Pontivivens marinum. Proteins placed by automatic annotation (unreviewed entries).

Sub-pathway: L-kynurenine from L-tryptophan
Step 1 of 2: tryptophan 2,3-dioxygenase (EC 1.13.11.11). Genes: kynA (SAMN06273572_10760, A0A2C9CX77)
  L-tryptophan + O2 = N-formyl-L-kynurenine [RHEA:24536]

Pathway: L-tryptophan degradation via kynurenine pathway (amino-acid degradation) in Pontivivens marinum.
